L-alanine degradation via transaminase pathway in Danaus chrysippus

Class: Amino-acid degradation. Proteins placed by automatic annotation (unreviewed entries).

Sub-pathway: pyruvate from L-alanine
Step 1 of 1: alanine transaminase (EC 2.6.1.2). Genes: DCHRY22_LOCUS1323 (A0A8J2QDC2), DCHRY22_LOCUS3037 (A0A8J2QF04), DCHRY22_LOCUS3036 (A0A8J2QF30), DCHRY22_LOCUS3032 (A0A8J2QFM3)
  L-alanine + 2-oxoglutarate = pyruvate + L-glutamate [RHEA:19453]
